One subsystem of 698961.3 (emmamglass/bacterialvaginosis_interactions), a genome-scale metabolic model of Gardnerella bretellae: 9 reactions and 7 genes.
The model file names no subsystems; reactions are grouped by the subsystem or pathway that their identifiers have in BiGG, VMH, KEGG or MetaCyc, so a group may be only a fragment of its pathway.
The model names genes by KEGG entries, such as tfr:BR63_04245. These are probably homologs, not this organism's own genes.

reaction | equation | compartment | EC | gene rule | PMID
(E)-4-hydroxy-3-methylbut-2-en-1-yl diphosphate reductase | 1-Hydroxy-2-methyl-2-butenyl 4-diphosphate + NADH + H+ → H2O + NAD + DMAPP | cytosol | 1.17.1.2 | tfr:BR63_04245 | -
(2E,6E)-farnesyl diphosphate synthetase | DMAPP + Isopentenyldiphosphate → PPi + H+ + Geranyldiphosphate | cytosol | 2.5.1.1 | gva:HMPREF0424_0690 | -
(2E,6E)-farnesyl diphosphate synthase | Isopentenyldiphosphate + Geranyldiphosphate → Farnesyldiphosphate + PPi + H+ | cytosol | 2.5.1.10 | gva:HMPREF0424_0690 | -
Trans,Trans-Farnesyl-Diphosphate:Isopentenyl-Diphosphate Farnesyltranstransferase | Isopentenyldiphosphate + Farnesyldiphosphate → Geranylgeranyl diphosphate + PPi + H+ | cytosol | 2.5.1.29 | gva:HMPREF0424_0690 | -
Isopentenylpyrophosphate Isomerase | Isopentenyldiphosphate ⇌ DMAPP | cytosol | 5.3.3.2 | piv:NCTC13079_01562 or gva:HMPREF0424_0314 | -
(E)-4-hydroxy-3-methylbut-2-en-1-yl diphosphate reductase | NADPH + H+ + 1-Hydroxy-2-methyl-2-butenyl 4-diphosphate → H2O + NADP + Isopentenyldiphosphate | cytosol | 1.17.1.2 | tfr:BR63_04245 | -
Di-Trans,Poly-Cis-Decaprenyl-Diphosphate:Isopentenyl-Diphosphate | trans,trans,cis-Geranylgeranyl diphosphate + 7 Isopentenyldiphosphate → 7 PPi + 7 H+ + Bactoprenyl diphosphate | cytosol | 2.5.1.31 | gva:HMPREF0424_0451 | -
Hydroxymethylglutaryl-Coa Reductase | Mevalonic acid + 2 NAD + CoA ⇌ 2 NADH + 2 H+ + HMG-CoA | cytosol | 1.1.1.88 | gva:HMPREF0424_0360 | -
Atp:(R)-5-Diphosphomevalonate Carboxy-Lyase (Adding Atp; Isopentenyl-Diphosphate-Forming) | 5-diphosphomevalonate + ATP → Isopentenyldiphosphate + ADP + Phosphate + CO2 | cytosol | 4.1.1.33 | gva:HMPREF0424_0313 | -

Genes: gva:HMPREF0424_0690, tfr:BR63_04245, gva:HMPREF0424_0451, piv:NCTC13079_01562, gva:HMPREF0424_0314, gva:HMPREF0424_0360, gva:HMPREF0424_0313

Subsystem: Terpenoid backbone biosynthesis